# Chromatin organisation > chromatin structure > DNA bridging > linker histone (H1)

Organism: Lupinus albus
Source: MapMan bin assignment (PLAZA 5.0)

Genes assigned to this bin (7):
- Lalb_Chr01g0019811
- Lalb_Chr02g0148911
- Lalb_Chr02g0148921
- Lalb_Chr05g0221801
- Lalb_Chr06g0162611
- Lalb_Chr21g0309421
- Lalb_Chr21g0311031

Identifier: 12.1.2.1
Parent bin: Chromatin organisation > chromatin structure > DNA bridging
